MapMan bin: Solute transport > primary active transport > P-type ATPase superfamily > P5 family
Species: Aquilegia oxysepala
Database: MapMan bin assignment (PLAZA 5.0)
Identifier: 24.1.2.5
Parent bin: Solute transport > primary active transport > P-type ATPase superfamily
Child terms with annotated genes: Solute transport > primary active transport > P-type ATPase superfamily > P5 family > P5-type cation-transporting ATPase (MIA) (2)

Solute transport > primary active transport > P-type ATPase superfamily > P5 family > P5-type cation-transporting ATPase (MIA) (2):
Aqoxy5G02750, Aqoxy4G02048
